FAD biosynthesis in Caballeronia ptereochthonis

Class: Cofactor biosynthesis. Proteins placed by automatic annotation (unreviewed entries).

Sub-pathway: FAD from FMN
Step 1 of 1: FAD synthase (EC 2.7.7.2); riboflavin kinase (EC 2.7.1.26). Genes: AWB83_04396 (A0A158CJ22)
  FMN + ATP + H(+) = FAD + diphosphate [RHEA:17237]
  riboflavin + ATP = FMN + ADP + H(+) [RHEA:14357]
